Tetrahydrofolate biosynthesis in Algorimicrobium algoritergicola

Class: Cofactor biosynthesis. Proteins placed by automatic annotation (unreviewed entries).

Sub-pathway: 2-amino-4-hydroxy-6-hydroxymethyl-7,8-dihydropteridine diphosphate from 7,8-dihydroneopterin triphosphate
Step 3 of 4: dihydroneopterin aldolase (EC 4.1.2.25). Genes: folB (ES675_02970, A0A5D0R210)
  7,8-dihydroneopterin = 6-hydroxymethyl-7,8-dihydropterin + glycolaldehyde [RHEA:10540]

Sub-pathway: 7,8-dihydrofolate from 2-amino-4-hydroxy-6-hydroxymethyl-7,8-dihydropteridine diphosphate and 4-aminobenzoate
Step 1 of 2: dihydropteroate synthase (EC 2.5.1.15). Genes: folP (ES675_12365, A0A5D0QUS7)
  (7,8-dihydropterin-6-yl)methyl diphosphate + 4-aminobenzoate = 7,8-dihydropteroate + diphosphate [RHEA:19949]

Not placed at a step:
Other members. Genes: folK (ES675_05340, A0A5D0R238), ES675_05460 (A0A5D0R4J1)
